Organism: Jiangella alba. Proteins placed by automatic annotation (unreviewed entries).

Member: phosphoenolpyruvate guanylyltransferase (EC 2.7.7.105). Genes: fbiD (SAMN04488561_0115, A0A1H5C6R7)
  phosphoenolpyruvate + GTP + H(+) = enolpyruvoyl-2-diphospho-5'-guanosine + diphosphate [RHEA:30519]

Pathway: coenzyme F420 biosynthesis (cofactor biosynthesis) in Jiangella alba.
